A KEGG organism pathway
Organism: Thalassomonas viridans (Prokaryotes > Bacteria > other Gammaproteobacteria > Thalassomonas)
Projected from a reference pathway through KEGG orthologs, so not all of it need apply to this organism.

## Reaction sequence 1
1) Acetyl-CoA + Oxaloacetate <=> Citrate. Citrate + CoA <=> Acetyl-CoA + H2O + Oxaloacetate (R00351, EC 2.3.3.1, 2.3.3.5). Catalysed by citrate synthase: SG34_009230; 2-methylcitrate synthase: prpC (SG34_002805).
2) Citrate <=> cis-Aconitate. Citrate <=> cis-Aconitate + H2O (R01325, EC 4.2.1.3). Catalysed by aconitate hydratase 2 / 2-methylisocitrate dehydratase: acnB (SG34_003760).
3) cis-Aconitate <=> Isocitrate. Isocitrate <=> cis-Aconitate + H2O (R01900, EC 4.2.1.3). Catalysed by aconitate hydratase 2 / 2-methylisocitrate dehydratase: acnB.
4) Isocitrate => Glyoxylate. Isocitrate <=> Succinate + Glyoxylate (R00479, EC 4.1.3.1). Catalysed by isocitrate/methylisocitrate lyase: SG34_022135.
5) Acetyl-CoA + Glyoxylate <=> (S)-Malate. (S)-Malate + CoA <=> Acetyl-CoA + H2O + Glyoxylate (R00472, EC 2.3.3.9). Catalysed by malate synthase: SG34_017065, SG34_022155.
6) (S)-Malate <=> Oxaloacetate. (S)-Malate + NAD+ <=> Oxaloacetate + NADH + H+ (R00342, EC 1.1.1.37). Catalysed by malate dehydrogenase: mdh (SG34_026975).

## Reaction sequence 2 (genes listed for only part of it)
1) D-Ribulose 1,5-bisphosphate => 2-Phosphoglycolate + 3-Phospho-D-glycerate. Reaction R03140. No gene is listed for this step.
2) 2-Phosphoglycolate => Glycolate. 2-Phosphoglycolate + H2O <=> Glycolate + Orthophosphate (R01334, EC 3.1.3.18). Catalysed by phosphoglycolate phosphatase: SG34_012435.
3) Glycolate + Oxygen <=> Glyoxylate + Hydrogen peroxide. Reaction R00475. No gene is listed for this step.
4) Hydrogen peroxide => Oxygen. Reaction R00009. No gene is listed for this step.
5) From the product of step 3: Glyoxylate + L-Glutamate => 2-Oxoglutarate + Glycine. Glycine + 2-Oxoglutarate <=> Glyoxylate + L-Glutamate (R00372, EC 2.6.1.44). Catalysed by alanine-glyoxylate transaminase / serine-glyoxylate transaminase / serine-pyruvate transaminase: SG34_008790.
* Alternative to step 5: Glyoxylate => Glycine. L-Alanine + Glyoxylate <=> Pyruvate + Glycine (R00369, EC 2.6.1.44). Catalysed by alanine-glyoxylate transaminase / serine-glyoxylate transaminase / serine-pyruvate transaminase: SG34_008790.
6) Glycine => L-Serine. 5,10-Methylenetetrahydrofolate + Glycine + H2O <=> Tetrahydrofolate + L-Serine (R00945, EC 2.1.2.1). Catalysed by glycine hydroxymethyltransferase: SG34_005960.
7) L-Serine + Glyoxylate <=> Hydroxypyruvate + Glycine (R00588, EC 2.6.1.45). Catalysed by alanine-glyoxylate transaminase / serine-glyoxylate transaminase / serine-pyruvate transaminase: SG34_008790.
8) Hydroxypyruvate => D-Glycerate. D-Glycerate + NAD+ <=> Hydroxypyruvate + NADH + H+ (R01388, EC 1.1.1.29, 1.1.1.81). Catalysed by glycerate dehydrogenase: SG34_004735; glyoxylate/hydroxypyruvate reductase: SG34_022090. Alternatively: D-Glycerate + NADP+ <=> Hydroxypyruvate + NADPH + H+ (R01392, EC 1.1.1.79, 1.1.1.81). Catalysed by glyoxylate/hydroxypyruvate reductase: SG34_022090.
9) D-Glycerate => 3-Phospho-D-glycerate. ATP + D-Glycerate <=> ADP + 3-Phospho-D-glycerate (R01514, EC 2.7.1.31). Catalysed by D-glycerate 3-kinase: SG34_023110.
10) From the product of step 7: Glycine => Ammonia. Glycine + Tetrahydrofolate + NAD+ <=> 5,10-Methylenetetrahydrofolate + Ammonia + CO2 + NADH + H+ (R01221, EC 1.4.1.27). Catalysed by glycine cleavage system P protein (glycine dehydrogenase): gcvP (SG34_006945); dihydrolipoyl dehydrogenase: lpdA (SG34_003750), SG34_020770; glycine cleavage system T protein (aminomethyltransferase): gcvT (SG34_006935); glycine cleavage system H protein: gcvH (SG34_006940).

## Further reactions
* Acetyl-CoA => Acetoacetyl-CoA. 2 Acetyl-CoA <=> CoA + Acetoacetyl-CoA (R00238, EC 2.3.1.9). Catalysed by acetyl-CoA C-acetyltransferase: SG34_011690, SG34_020090.
* Acetoacetyl-CoA => (R)-3-Hydroxybutanoyl-CoA. (R)-3-Hydroxybutanoyl-CoA + NADP+ <=> Acetoacetyl-CoA + NADPH + H+ (R01977, EC 1.1.1.36). Catalysed by acetoacetyl-CoA reductase: phbB (SG34_009780).
* Formate <=> CO2. Formate + NAD+ <=> H+ + CO2 + NADH (R00519, EC 1.17.1.9). Catalysed by formate dehydrogenase major subunit: fdhF (SG34_027765); formate dehydrogenase iron-sulfur subunit: SG34_027770; formate dehydrogenase subunit delta: SG34_027755; formate dehydrogenase subunit gamma: SG34_027775.
* Glycolate <=> Glyoxylate. Glycolate + NADP+ <=> Glyoxylate + NADPH + H+ (R00465, EC 1.1.1.79). Catalysed by glyoxylate/hydroxypyruvate reductase: SG34_022090.
* Glycolate <=> Glyoxylate. Glycolate + NAD+ <=> Glyoxylate + NADH + H+ (R00717, EC 1.1.1.29). Catalysed by glycerate dehydrogenase: SG34_004735.
* L-Glutamate => L-Glutamine. ATP + L-Glutamate + Ammonia <=> ADP + Orthophosphate + L-Glutamine (R00253, EC 6.3.1.2). Catalysed by glutamine synthetase: SG34_002165, glnA (SG34_025910).
* Acetate => Acetyl-CoA. ATP + Acetate + CoA <=> AMP + Diphosphate + Acetyl-CoA (R00235, EC 6.2.1.1). Catalysed by acetyl-CoA synthetase: acs (SG34_006200), acs (SG34_026645).
* 4-Hydroxy-2-oxoglutarate <=> Pyruvate + Glyoxylate (R00470, EC 4.1.3.42). Catalysed by 2-dehydro-3-deoxyphosphogluconate aldolase / (4S)-4-hydroxy-2-oxoglutarate aldolase: SG34_016645.
* N-Formylderivatives => Formate. N-Formyl-L-glutamate + H2O <=> Formate + L-Glutamate (R00525, EC 3.5.1.68). Catalysed by N-formylglutamate deformylase: hutG (SG34_027785).
* N-Formylderivatives => Formate. 10-Formyltetrahydrofolate + H2O <=> Formate + Tetrahydrofolate (R00944, EC 3.5.1.10). Catalysed by formyltetrahydrofolate deformylase: purU (SG34_027910).
* N-Formylderivatives => Formate. L-Formylkynurenine + H2O <=> Formate + L-Kynurenine (R01959, EC 3.5.1.9). Catalysed by arylformamidase: SG34_029725.

## Other genes on the map
* SG34_016060: NAD(P)-dependent oxidoreductase

Name of this pathway: Glyoxylate and dicarboxylate metabolism - Thalassomonas viridans
KEGG pathway tvd00630
Class: Metabolism > Carbohydrate metabolism

## Modules complete in this genome
* Glyoxylate cycle (M00012)
* Glycine cleavage system (M00621)
